Fluorobenzoate degradation - Corynebacterium guangdongense
KEGG pathway cgf00364
Organism: Corynebacterium guangdongense (Prokaryotes > Bacteria > Actinomycetota > Corynebacterium)
Projected from a reference pathway through KEGG orthologs, so not all of it need apply to this organism.
Class: Metabolism > Xenobiotics biodegradation and metabolism

[Reactions]
- 2-Bromomaleylacetate => 2-Maleylacetate. 2-Bromomaleylacetate + NADH + H+ <=> 2-Maleylacetate + NAD+ + Bromide (R07781, EC 1.3.1.32). Catalysed by maleylacetate reductase: tfdF1 (CGUA_01860), tfdF2 (CGUA_02775).
- 2-Fluorobenzoate => 2-Fluorocyclohexadiene-cis,cis-1,2-diol-1-carboxylate. 2-Fluorobenzoate + NADH + H+ + Oxygen <=> 2-Fluorocyclohexadiene-cis,cis-1,2-diol-1-carboxylate + NAD+ (R08100, EC 1.14.12.10). Catalysed by benzoate/toluate 1,2-dioxygenase subunit alpha: cbdA (CGUA_10460); benzoate/toluate 1,2-dioxygenase subunit beta: cbdB (CGUA_10465); benzoate/toluate 1,2-dioxygenase reductase component: benC (CGUA_10470).
- 2-Fluorobenzoate => 6-Fluorocyclohexadiene-cis,cis-1,2-diol-1-carboxylate. 2-Fluorobenzoate + NADH + H+ + Oxygen <=> 6-Fluorocyclohexadiene-cis,cis-1,2-diol-1-carboxylate + NAD+ (R08101, EC 1.14.12.10). Catalysed by benzoate/toluate 1,2-dioxygenase subunit alpha: cbdA; benzoate/toluate 1,2-dioxygenase subunit beta: cbdB; benzoate/toluate 1,2-dioxygenase reductase component: benC.
- 3-Fluorocatechol => 2-Fluoro-cis,cis-muconate. 3-Fluorocatechol + Oxygen <=> 2-Fluoro-cis,cis-muconate (R08114, EC 1.13.11.1). Catalysed by catechol 1,2-dioxygenase: clcA (CGUA_10455).
- 4-Fluorocatechol => 3-Fluoro-cis,cis-muconate. 4-Fluorocatechol + Oxygen <=> 3-Fluoro-cis,cis-muconate (R08115, EC 1.13.11.1). Catalysed by catechol 1,2-dioxygenase: clcA.
- 3-Fluoro-cis,cis-muconate <=> 4-Fluoromuconolactone (R08116, EC 5.5.1.1). Catalysed by muconate cycloisomerase: catB2 (CGUA_10450).
- 3-Fluorobenzoate => 3-Fluorocyclohexadiene-cis,cis-1,2-diol-1-carboxylate. 3-Fluorobenzoate + NADH + Oxygen + H+ <=> 3-Fluorocyclohexadiene-cis,cis-1,2-diol-1-carboxylate + NAD+ (R08108, EC 1.14.12.10). Catalysed by benzoate/toluate 1,2-dioxygenase subunit alpha: cbdA; benzoate/toluate 1,2-dioxygenase subunit beta: cbdB; benzoate/toluate 1,2-dioxygenase reductase component: benC.
- 3-Fluorocyclohexadiene-cis,cis-1,2-diol-1-carboxylate => 3-Fluorocatechol. 3-Fluorocyclohexadiene-cis,cis-1,2-diol-1-carboxylate + NAD+ <=> 3-Fluorocatechol + NADH + CO2 + H+ (R08111, EC 1.3.1.25). Catalysed by dihydroxycyclohexadiene carboxylate dehydrogenase: fabG9 (CGUA_10475).
- 3-Fluorobenzoate => 5-Fluorocyclohexadiene-cis,cis-1,2-diol-1-carboxylate. 3-Fluorobenzoate + NADH + H+ + Oxygen <=> 5-Fluorocyclohexadiene-cis,cis-1,2-diol-1-carboxylate + NAD+ (R08109, EC 1.14.12.10). Catalysed by benzoate/toluate 1,2-dioxygenase subunit alpha: cbdA; benzoate/toluate 1,2-dioxygenase subunit beta: cbdB; benzoate/toluate 1,2-dioxygenase reductase component: benC.
- 5-Fluorocyclohexadiene-cis,cis-1,2-diol-1-carboxylate => 4-Fluorocatechol. 5-Fluorocyclohexadiene-cis,cis-1,2-diol-1-carboxylate + NAD+ <=> 4-Fluorocatechol + NADH + CO2 + H+ (R08112, EC 1.3.1.25). Catalysed by dihydroxycyclohexadiene carboxylate dehydrogenase: fabG9.
- 4-Fluorobenzoate => 4-Fluorocyclohexadiene-cis,cis-1,2-diol-1-carboxylate. 4-Fluorobenzoate + NADH + H+ + Oxygen <=> 4-Fluorocyclohexadiene-cis,cis-1,2-diol-1-carboxylate + NAD+ (R08110, EC 1.14.12.10). Catalysed by benzoate/toluate 1,2-dioxygenase subunit alpha: cbdA; benzoate/toluate 1,2-dioxygenase subunit beta: cbdB; benzoate/toluate 1,2-dioxygenase reductase component: benC.
- 4-Fluorocyclohexadiene-cis,cis-1,2-diol-1-carboxylate => 4-Fluorocatechol. 4-Fluorocyclohexadiene-cis,cis-1,2-diol-1-carboxylate + NAD+ <=> 4-Fluorocatechol + NADH + CO2 + H+ (R08113, EC 1.3.1.25). Catalysed by dihydroxycyclohexadiene carboxylate dehydrogenase: fabG9.
